Terpenoid backbone biosynthesis - Burkholderia anthina
KEGG pathway bann00900
Organism: Burkholderia anthina (Prokaryotes > Bacteria > Betaproteobacteria > Burkholderia)
Projected from a reference pathway through KEGG orthologs, so not all of it need apply to this organism.
Class: Metabolism > Metabolism of terpenoids and polyketides

Terpenoids, also known as isoprenoids, are a large class of natural products consisting of isoprene (C5) units. There are two biosynthetic pathways, the mevalonate pathway and the non-mevalonate pathway or the MEP/DOXP pathway, for the terpenoid building blocks: isopentenyl diphosphate (IPP) and dimethylallyl diphosphate (DMAPP). The action of prenyltransferases then generates higher-order building blocks: geranyl diphosphate (GPP), farsenyl diphosphate (FPP), and geranylgeranyl diphosphate (GGPP), which are the precursors of monoterpenoids (C10), sesquiterpenoids (C15), and diterpenoids (C20), respectively. Condensation of these building blocks gives rise to the precursors of sterols (C30) and carotenoids (C40). The MEP/DOXP pathway is absent in higher animals and fungi, but in green plants the MEP/DOXP and mevalonate pathways co-exist in separate cellular compartments. The MEP/DOXP pathway, operating in the plastids, is responsible for the formation of essential oil monoterpenes and linalyl acetate, some sesquiterpenes, diterpenes, and carotenoids and phytol. The mevalonate pathway, operating in the cytosol, gives rise to triterpenes, sterols, and most sesquiterpenes.

C5 isoprenoid biosynthesis, non-mevalonate pathway (module M00096, partly present)
Step 1: D-Glyceraldehyde 3-phosphate + Pyruvate <=> 1-Deoxy-D-xylulose 5-phosphate. Pyruvate + D-Glyceraldehyde 3-phosphate <=> 1-Deoxy-D-xylulose 5-phosphate + CO2 (R05636, EC 2.2.1.7). Catalysed by 1-deoxy-D-xylulose-5-phosphate synthase: dxs (JFN94_22150).
Step 2: 1-Deoxy-D-xylulose 5-phosphate => 2-C-Methyl-D-erythritol 4-phosphate. 2-C-Methyl-D-erythritol 4-phosphate + NADP+ <=> 1-Deoxy-D-xylulose 5-phosphate + NADPH + H+ (R05688, EC 1.1.1.267). Catalysed by 1-deoxy-D-xylulose-5-phosphate reductoisomerase: JFN94_10145.
Step 3: 2-C-Methyl-D-erythritol 4-phosphate => 4-(Cytidine 5'-diphospho)-2-C-methyl-D-erythritol. 2-C-Methyl-D-erythritol 4-phosphate + CTP <=> 4-(Cytidine 5'-diphospho)-2-C-methyl-D-erythritol + Diphosphate (R05633, EC 2.7.7.60). Catalysed by 2-C-methyl-D-erythritol 4-phosphate cytidylyltransferase: JFN94_09830.
Step 4: 4-(Cytidine 5'-diphospho)-2-C-methyl-D-erythritol => 2-Phospho-4-(cytidine 5'-diphospho)-2-C-methyl-D-erythritol. 4-(Cytidine 5'-diphospho)-2-C-methyl-D-erythritol + ATP <=> 2-Phospho-4-(cytidine 5'-diphospho)-2-C-methyl-D-erythritol + ADP (R05634, EC 2.7.1.148). Catalysed by 4-diphosphocytidyl-2-C-methyl-D-erythritol kinase: ispE (JFN94_14375).
Step 5: 2-Phospho-4-(cytidine 5'-diphospho)-2-C-methyl-D-erythritol => 2-C-Methyl-D-erythritol 2,4-cyclodiphosphate. 2-Phospho-4-(cytidine 5'-diphospho)-2-C-methyl-D-erythritol <=> 2-C-Methyl-D-erythritol 2,4-cyclodiphosphate + CMP (R05637, EC 4.6.1.12). Catalysed by 2-C-methyl-D-erythritol 2,4-cyclodiphosphate synthase: JFN94_09825.
Step 6: 2-C-Methyl-D-erythritol 2,4-cyclodiphosphate => 1-Hydroxy-2-methyl-2-butenyl 4-diphosphate. 2-C-Methyl-D-erythritol 2,4-cyclodiphosphate + 2 Reduced ferredoxin <=> 1-Hydroxy-2-methyl-2-butenyl 4-diphosphate + H2O + 2 Oxidized ferredoxin (R08689, EC 1.17.7.1). Catalysed by (E)-4-hydroxy-3-methylbut-2-enyl-diphosphate synthase: ispG (JFN94_09115). Alternatively: 1-Hydroxy-2-methyl-2-butenyl 4-diphosphate + H2O + Oxidized flavodoxin <=> 2-C-Methyl-D-erythritol 2,4-cyclodiphosphate + Reduced flavodoxin (R10859, EC 1.17.7.3). Catalysed by (E)-4-hydroxy-3-methylbut-2-enyl-diphosphate synthase: ispG.
Step 7: 1-Hydroxy-2-methyl-2-butenyl 4-diphosphate => Isopentenyl diphosphate. 1-Hydroxy-2-methyl-2-butenyl 4-diphosphate + 2 Reduced ferredoxin + 2 H+ <=> Isopentenyl diphosphate + 2 Oxidized ferredoxin + H2O (R05884, EC 1.17.7.4). Catalysed by 4-hydroxy-3-methylbut-2-en-1-yl diphosphate reductase: ispH (JFN94_12855), ispH (JFN94_17810).
Step 8: Isopentenyl diphosphate <=> Dimethylallyl diphosphate. Reaction R01123. No gene is listed for this step.

C10-C20 isoprenoid biosynthesis, bacteria (module M00364, partly present)
Step 1: Dimethylallyl diphosphate + Isopentenyl diphosphate => Geranyl diphosphate. Dimethylallyl diphosphate + Isopentenyl diphosphate <=> Diphosphate + Geranyl diphosphate (R01658, EC 2.5.1.1). Catalysed by farnesyl diphosphate synthase: JFN94_22145.
Step 2: Geranyl diphosphate + Isopentenyl diphosphate => trans,trans-Farnesyl diphosphate. Geranyl diphosphate + Isopentenyl diphosphate <=> Diphosphate + trans,trans-Farnesyl diphosphate (R02003, EC 2.5.1.10). Catalysed by farnesyl diphosphate synthase: JFN94_22145.
Step 3: trans,trans-Farnesyl diphosphate + Isopentenyl diphosphate => Geranylgeranyl diphosphate. Reaction R02061. No gene is listed for this step.

Further reactions
  Acetyl-CoA <=> Acetoacetyl-CoA. 2 Acetyl-CoA <=> CoA + Acetoacetyl-CoA (R00238, EC 2.3.1.9). Catalysed by acetyl-CoA C-acetyltransferase: JFN94_09000, JFN94_09580, JFN94_14230, JFN94_25750, JFN94_25780.
  (S)-3-Hydroxy-3-methylglutaryl-CoA <=> (R)-Mevalonate. (R)-Mevalonate + CoA + 2 NAD+ <=> (S)-3-Hydroxy-3-methylglutaryl-CoA + 2 NADH + 2 H+ (R02081, EC 1.1.1.88). Catalysed by hydroxymethylglutaryl-CoA reductase: JFN94_20310.
  trans-Anhydromevalonate 5-phosphate => Isopentenyl phosphate. trans-Anhydromevalonate 5-phosphate <=> Isopentenyl phosphate + CO2 (R12895, EC 4.1.1.126). Catalysed by flavin prenyltransferase: JFN94_29205, JFN94_02235.
  1-Hydroxy-2-methyl-2-butenyl 4-diphosphate => Dimethylallyl diphosphate. Dimethylallyl diphosphate + 2 Oxidized ferredoxin + H2O <=> 1-Hydroxy-2-methyl-2-butenyl 4-diphosphate + 2 Reduced ferredoxin + 2 H+ (R08210, EC 1.17.7.4). Catalysed by 4-hydroxy-3-methylbut-2-en-1-yl diphosphate reductase: ispH.
  trans,trans-Farnesyl diphosphate => di-trans,poly-cis-Undecaprenyl diphosphate. trans,trans-Farnesyl diphosphate + 8 Isopentenyl diphosphate <=> di-trans,poly-cis-Undecaprenyl diphosphate + 8 Diphosphate (R06447, EC 2.5.1.31). Catalysed by undecaprenyl diphosphate synthase: uppS (JFN94_10155).
  trans,trans-Farnesyl diphosphate => all-trans-Octaprenyl diphosphate. trans,trans-Farnesyl diphosphate + 5 Isopentenyl diphosphate <=> all-trans-Octaprenyl diphosphate + 5 Diphosphate (R09248, EC 2.5.1.90). Catalysed by octaprenyl-diphosphate synthase: JFN94_02630.
  S-Farnesyl protein => Protein C-terminal S-farnesyl-L-cysteine. S-Farnesyl protein + H2O <=> Protein C-terminal S-farnesyl-L-cysteine + Peptide (R09845, EC 3.4.24.84). Catalysed by STE24 endopeptidase: JFN94_05205.

Compounds on the reference map, across all species
Pyruvate; Acetyl-CoA; D-Glyceraldehyde 3-phosphate; Isopentenyl diphosphate; Dimethylallyl diphosphate; Acetoacetyl-CoA; Geranyl diphosphate; Geranylgeranyl diphosphate; (S)-3-Hydroxy-3-methylglutaryl-CoA; (R)-Mevalonate; trans,trans-Farnesyl diphosphate; (R)-5-Phosphomevalonate; (2E,6E)-Farnesol; (R)-5-Diphosphomevalonate; all-trans-Hexaprenyl diphosphate; cis-1,4-Polyisoprene; 2-trans,6-trans-Farnesal; all-trans-Nonaprenyl diphosphate; all-trans-Octaprenyl diphosphate; all-trans-Heptaprenyl diphosphate; Protein C-terminal S-farnesyl-L-cysteine; di-trans,poly-cis-Undecaprenyl diphosphate; Protein C-terminal S-farnesyl-L-cysteine methyl ester; Phytyl diphosphate; ditrans,polycis-Polyprenyl diphosphate; Polyprenol; 2-C-Methyl-D-erythritol 4-phosphate; 4-(Cytidine 5'-diphospho)-2-C-methyl-D-erythritol; 2-Phospho-4-(cytidine 5'-diphospho)-2-C-methyl-D-erythritol; 1-Deoxy-D-xylulose 5-phosphate; 2-C-Methyl-D-erythritol 2,4-cyclodiphosphate; 1-Hydroxy-2-methyl-2-butenyl 4-diphosphate; Isoprene; 2-cis,6-trans-Farnesyl diphosphate; all-trans-Decaprenyl diphosphate; trans,octacis-Decaprenyl diphosphate; Farnesylcysteine; 2-cis,6-cis-Farnesyl diphosphate; tritrans,heptacis-Undecaprenyl diphosphate; trans,polycis-Polyprenyl diphosphate; S-Farnesyl protein; trans,trans-Farnesyl phosphate; Isopentenyl phosphate; (R)-Mevalonate 3-phosphate; (R)-Mevalonate 3,5-bisphosphate; trans-Anhydromevalonate 5-phosphate

Related pathways
  Glycolysis / Gluconeogenesis; Steroid biosynthesis; Ubiquinone and other terpenoid-quinone biosynthesis; Cysteine and methionine metabolism; Carotenoid biosynthesis; Sesquiterpenoid and triterpenoid biosynthesis
